Photosynthesis > photophosphorylation > photosystem II > photosynthetic acclimation > regulatory phosphorylation
Micromonas commoda, MapMan bin assignment (PLAZA 5.0)

Identifier: 1.1.1.5.1
Parent bin: Photosynthesis > photophosphorylation > photosystem II > photosynthetic acclimation
Child terms with annotated genes: Photosynthesis > photophosphorylation > photosystem II > photosynthetic acclimation > regulatory phosphorylation > protein kinase (STN7) (1); Photosynthesis > photophosphorylation > photosystem II > photosynthetic acclimation > regulatory phosphorylation > phosphatase (PPH1/TAP38) (1); Photosynthesis > photophosphorylation > photosystem II > photosynthetic acclimation > regulatory phosphorylation > phosphatase (PBCP) (1)

Photosynthesis > photophosphorylation > photosystem II > photosynthetic acclimation > regulatory phosphorylation > protein kinase (STN7) (1):
MCO11G380

Photosynthesis > photophosphorylation > photosystem II > photosynthetic acclimation > regulatory phosphorylation > phosphatase (PPH1/TAP38) (1):
MCO06G295

Photosynthesis > photophosphorylation > photosystem II > photosynthetic acclimation > regulatory phosphorylation > phosphatase (PBCP) (1):
MCO01G722
